AGORA2 Lachnospiraceae nov ERR2221285: Fructose and mannose metabolism
Organism: Lachnospiraceae nov ERR2221285
10 reactions and 24 genes.
Reactions are grouped by the subsystem they have in other AGORA2 strains.

1. D-Fructose 1-Phosphate D-Glyceraldehyde-3-Phosphate-Lyase, EC 4.1.2.13
   D-Fructose 1-phosphate <=> Dihydroxyacetone phosphate + D-Glyceraldehyde  (cytoplasm)
   Genes: ERR2221285.contigs.RAST.CDS.5093 or ERR2221285.contigs.RAST.CDS.970 or ERR2221285.contigs.RAST.CDS.4876 or ERR2221285.contigs.RAST.CDS.3304 or ERR2221285.contigs.RAST.CDS.4914 or ERR2221285.contigs.RAST.CDS.2534

2. Rhamnulose-1-phosphate aldolase, EC 4.1.2.19
   L-Rhamnulose 1-phosphate <=> Dihydroxyacetone phosphate + (S)-lactaldehyde  (cytoplasm)
   Genes: ERR2221285.contigs.RAST.CDS.4347

3. L-fucose isomerase, EC 5.3.1.25
   L-fucose <=> L-fuculose  (cytoplasm)
   Genes: ERR2221285.contigs.RAST.CDS.3391

4. L-fuculokinase, EC 2.7.1.51
   ATP + L-fuculose => ADP + L-Fuculose 1-phosphate + H+  (cytoplasm)
   Genes: ERR2221285.contigs.RAST.CDS.3392

5. Hexokinase (D-Fructose:ATP), EC 2.7.1.1, 2.7.1.4
   ATP + D-Fructose => ADP + D-Fructose 6-phosphate + H+  (cytoplasm)
   Genes: ERR2221285.contigs.RAST.CDS.4700 or ERR2221285.contigs.RAST.CDS.858

6. Mannose-6-Phosphate Isomerase, EC 5.3.1.8
   D-Mannose 6-phosphate <=> D-Fructose 6-phosphate  (cytoplasm)
   Genes: ERR2221285.contigs.RAST.CDS.859 or ERR2221285.contigs.RAST.CDS.23

7. sorbitol-6-phosphate dehydrogenase, EC 1.1.1.140
   NAD+ + D-Sorbitol 6-phosphate <=> D-Fructose 6-phosphate + H+ + NADH  (cytoplasm)
   Genes: ERR2221285.contigs.RAST.CDS.2400

8. Alpha-galactosidase (EC 3.2.1.22)
   H2O + mannotriose (beta-1,4) <=> D-Galactose + Melibiose  (cytoplasm)
   Genes: ERR2221285.contigs.RAST.CDS.4959 or ERR2221285.contigs.RAST.CDS.2604 or ERR2221285.contigs.RAST.CDS.6391 or ERR2221285.contigs.RAST.CDS.3270 or ERR2221285.contigs.RAST.CDS.171 or ERR2221285.contigs.RAST.CDS.1934 or ERR2221285.contigs.RAST.CDS.1264 or ERR2221285.contigs.RAST.CDS.1510

9. L-rhamnose isomerase, EC 5.3.1.14
   L-Rhamnose <=> L-Rhamnulose  (cytoplasm)
   Genes: ERR2221285.contigs.RAST.CDS.4348

10. rhamnulokinase, EC 2.7.1.5
   ATP + L-Rhamnulose => ADP + H+ + L-Rhamnulose 1-phosphate  (cytoplasm)
   Genes: ERR2221285.contigs.RAST.CDS.4350